Cobalamine/B12 biosynthesis in Fusobacterium nucleatum sub nucleatum ATCC 25586

Genome GCF_003019295.1 (Fusobacteriota); 19 of 24 orthologous groups present.

- CysG, Uroporphyrinogen-III C-methyltransferase (COG0007; EC 2.1.1.107): C7Y58_RS06280 (WP_011016554.1, 485 aa)
- CobF, Precorrin-2 methylase (COG2243; EC 2.1.1.130): C7Y58_RS07825 (WP_147373154.1, 240 aa)
- CobJ, Precorrin-3B methylase (COG1010; EC 2.1.1.131): C7Y58_RS07785 (WP_011016778.1, 249 aa)
- CobM, Precorrin-4 methylase (COG2875; EC 2.1.1.133;EC 2.1.1.271): C7Y58_RS07815 (WP_011016784.1, 257 aa)
- CobK, Precorrin-6x reductase (COG2099; EC 1.3.1.54): C7Y58_RS07780 (WP_147373217.1, 248 aa)
- CobL, Precorrin-6B methylase 1 (COG2241; EC 2.1.1.132): C7Y58_RS07860 (WP_011016791.1, 229 aa)
- CobL, Precorrin-6B methylase 2 (COG2242; EC 2.1.1.132): C7Y58_RS07850 (WP_005901667.1, 189 aa)
- CobH, Precorrin-8X methylmutase CbiC/CobH (COG2082; EC 5.4.99.61): C7Y58_RS07880 (WP_005901680.1, 216 aa)
- CobB, Cobyrinic acid a,c-diamide synthase (COG1797; EC 6.3.5.9;EC6.3.5.11): C7Y58_RS07890 (WP_005901682.1, 444 aa)
- BtuR, ATP:corrinoid adenosyltransferase (COG2109; EC 2.5.1.17): C7Y58_RS01445 (WP_011015829.1, 173 aa)
- PduO, Cob(II)alamin adenosyltransferase (COG2096; EC 2.5.1.17): C7Y58_RS09535 (WP_005902512.1, 192 aa)
- CobQ, Cobyric acid synthase (COG1492; EC 6.3.5.10): C7Y58_RS02525 (WP_011016014.1, 491 aa), C7Y58_RS07915 (WP_011016799.1, 496 aa)
- CbiB, Cobalamin biosynthesis protein CobD/CbiB (COG1270; EC 6.3.1.10): C7Y58_RS07905 (WP_005901685.1, 325 aa)
- CobU, Adenosyl cobinamide kinase/adenosyl cobinamide phosphate guanylyltransferase (COG2087; EC 2.7.7.62;EC 2.7.1.156): C7Y58_RS07595 (WP_011016746.1, 187 aa)
- CobS, Cobalamin synthase CobS (adenosylcobinamide-GDP ribazoletransferase) (COG0368; EC 2.7.8.26): C7Y58_RS07590 (WP_011016745.1, 278 aa)
- CbiK, Cobalamin biosynthesis protein CbiK, Co2+ chelatase (COG4822; EC 4.99.1.3): C7Y58_RS09335 (WP_032885174.1, 273 aa)
- CbiG, Cobalt-precorrin 5A hydrolase (COG2073; EC 3.7.1.12): C7Y58_RS07790 (WP_011016779.1, 337 aa)
- CbiD, Cobalt-precorrin-5B methyltransferase (COG1903; EC 2.1.1.195): C7Y58_RS07865 (WP_011016792.1, 375 aa)
- CobT, NaMN:DMB phosphoribosyltransferase (COG2038; EC 2.4.2.21): C7Y58_RS07580 (WP_011016744.1, 354 aa)
Not found in this genome: CobN (COG1429), CobT2 (COG4547), CobY (COG2266), SirB (COG2138), CbiZ (COG1865)
